One subsystem of Gut microbiome atlas model msp_0413, a genome-scale metabolic model of unclassified Phascolarctobacterium (metagenomic species pangenome msp_0413): 5 reactions.
The model file names no subsystems; reactions are grouped by the subsystem or pathway that their identifiers have in BiGG, VMH, KEGG or MetaCyc, so a group may be only a fragment of its pathway.

- H+ + 4-Hydroxybenzoate => CO2 + Phenol in the cytosol. 4-Hydroxybenzoate carboxy-lyase (EC 4.1.1.61), no gene assigned.
- H2O + 4-Nitrophenyl phosphate => Phosphate + H+ + PNP in the cytosol. 4-Nitrophenyl phosphate phosphohydrolase (EC 3.1.3.1, 3.1.3.2, 3.1.3.41), no gene assigned.
- NADPH + H+ + Chinone => NADP + Quinol in the cytosol. NADPH:p-benzoquinone oxidoreductase (EC 1.6.5.6, 1.6.5.2), no gene assigned.
- H2O + Benzamide => NH3 + Benzoate in the cytosol. Acylamide aminohydrolase (EC 3.5.1.4), no gene assigned.
- Acetyl-CoA + 3-Hydroxy-5-oxohexanoate <=> Acetate + 3-Hydroxy-5-oxohexanoyl-CoA in the cytosol. 3-hydroxy-5-oxohexanoyl-CoA:acetate CoA-transferase (EC 2.8.3.8), no gene assigned.

Subsystem: Aminobenzoate degradation